A KEGG organism pathway
Organism: Polynucleobacter paludilacus (Prokaryotes > Bacteria > Betaproteobacteria > Polynucleobacter)
Projected from a reference pathway through KEGG orthologs, so not all of it need apply to this organism.

Reaction sequence 1 (genes listed for only part of it)
1) UDP-N-acetyl-alpha-D-glucosamine => UDP-3-O-(3-hydroxytetradecanoyl)-N-acetylglucosamine. (3R)-3-Hydroxytetradecanoyl-[acyl-carrier protein] + UDP-N-acetyl-alpha-D-glucosamine <=> Acyl-carrier protein + UDP-3-O-(3-hydroxytetradecanoyl)-N-acetylglucosamine (R04567, EC 2.3.1.129). Catalysed by UDP-N-acetylglucosamine acyltransferase: lpxA (AOC06_03045).
2) UDP-3-O-(3-hydroxytetradecanoyl)-N-acetylglucosamine => UDP-3-O-(3-hydroxytetradecanoyl)-D-glucosamine. UDP-3-O-(3-hydroxytetradecanoyl)-N-acetylglucosamine + H2O <=> UDP-3-O-(3-hydroxytetradecanoyl)-D-glucosamine + Acetate (R04587, EC 3.5.1.108). Catalysed by UDP-3-O-[3-hydroxymyristoyl] N-acetylglucosamine deacetylase: AOC06_00915.
3) UDP-3-O-(3-hydroxytetradecanoyl)-D-glucosamine => UDP-2,3-bis(3-hydroxytetradecanoyl)glucosamine. UDP-3-O-(3-hydroxytetradecanoyl)-D-glucosamine + (3R)-3-Hydroxytetradecanoyl-[acyl-carrier protein] <=> UDP-2,3-bis(3-hydroxytetradecanoyl)glucosamine + Acyl-carrier protein (R04550, EC 2.3.1.191). Catalysed by UDP-3-O-[3-hydroxymyristoyl] glucosamine N-acyltransferase: lpxD (AOC06_03035).
4) UDP-2,3-bis(3-hydroxytetradecanoyl)glucosamine => Lipid X. UDP-2,3-bis(3-hydroxytetradecanoyl)glucosamine + H2O <=> UMP + Lipid X (R04549, EC 3.6.1.54). Catalysed by UDP-2,3-diacylglucosamine hydrolase: AOC06_04905.
5) UDP-2,3-bis(3-hydroxytetradecanoyl)glucosamine + Lipid X => Lipid A disaccharide. UDP-2,3-bis(3-hydroxytetradecanoyl)glucosamine + Lipid X <=> UDP + Lipid A disaccharide (R04606, EC 2.4.1.182). Catalysed by lipid-A-disaccharide synthase: lpxB (AOC06_03050).
6) Lipid A disaccharide => 2,3,2'3'-Tetrakis(3-hydroxytetradecanoyl)-D-glucosaminyl-1,6-beta-D-glucosamine 1,4'-bisphosphate. ATP + Lipid A disaccharide <=> ADP + 2,3,2'3'-Tetrakis(3-hydroxytetradecanoyl)-D-glucosaminyl-1,6-beta-D-glucosamine 1,4'-bisphosphate (R04657, EC 2.7.1.130). Catalysed by tetraacyldisaccharide 4'-kinase: AOC06_01485.
7) 2,3,2'3'-Tetrakis(3-hydroxytetradecanoyl)-D-glucosaminyl-1,6-beta-D-glucosamine 1,4'-bisphosphate => 3-Deoxy-D-manno-octulosonyl-lipid IV(A). 2,3,2'3'-Tetrakis(3-hydroxytetradecanoyl)-D-glucosaminyl-1,6-beta-D-glucosamine 1,4'-bisphosphate + CMP-3-deoxy-D-manno-octulosonate <=> 3-Deoxy-D-manno-octulosonyl-lipid IV(A) + CMP (R04658, EC 2.4.99.12). Catalysed by 3-deoxy-D-manno-octulosonic-acid transferase: AOC06_07430.
8) 3-Deoxy-D-manno-octulosonyl-lipid IV(A) => KDO2-lipid IVA. 3-Deoxy-D-manno-octulosonyl-lipid IV(A) + CMP-3-deoxy-D-manno-octulosonate <=> KDO2-lipid IVA + CMP (R05074, EC 2.4.99.13). Catalysed by 3-deoxy-D-manno-octulosonic-acid transferase: AOC06_07430.
9) KDO2-lipid IVA => Lauroyl-KDO2-lipid IV(A). Dodecanoyl-[acyl-carrier protein] + KDO2-lipid IVA <=> Lauroyl-KDO2-lipid IV(A) + Acyl-carrier protein (R05146, EC 2.3.1.241). Catalysed by Kdo2-lipid IVA lauroyltransferase/acyltransferase: AOC06_08385, AOC06_08380.
10) Lauroyl-KDO2-lipid IV(A) => KDO2-lipid A. Reaction R05075. No gene is listed for this step.

Further reactions
- KDO2-lipid A => (S)-2-Hydroxymyristate-modified lipid A. KDO2-lipid A + 2-Oxoglutarate + Oxygen <=> (S)-2-Hydroxymyristate-modified lipid A + Succinate + CO2 (R12210, EC 1.14.11.-). Catalysed by beta-hydroxylase: AOC06_08500.
- D-Arabinose 5-phosphate => 3-Deoxy-D-manno-octulosonate 8-phosphate. 3-Deoxy-D-manno-octulosonate 8-phosphate + Orthophosphate <=> Phosphoenolpyruvate + D-Arabinose 5-phosphate + H2O (R03254, EC 2.5.1.55). Catalysed by 2-dehydro-3-deoxyphosphooctonate aldolase (KDO 8-P synthase): kdsA (AOC06_04550).
- 3-Deoxy-D-manno-octulosonate 8-phosphate => 3-Deoxy-D-manno-octulosonate. 3-Deoxy-D-manno-octulosonate 8-phosphate + H2O <=> 3-Deoxy-D-manno-octulosonate + Orthophosphate (R03350, EC 3.1.3.45). Catalysed by 3-deoxy-D-manno-octulosonate 8-phosphate phosphatase (KDO 8-P phosphatase): AOC06_07915.
- 3-Deoxy-D-manno-octulosonate => CMP-3-deoxy-D-manno-octulosonate. CTP + 3-Deoxy-D-manno-octulosonate <=> Diphosphate + CMP-3-deoxy-D-manno-octulosonate (R03351, EC 2.7.7.38). Catalysed by 3-deoxy-manno-octulosonate cytidylyltransferase (CMP-KDO synthetase): kdsB (AOC06_01475).
- Sedoheptulose 7-phosphate <=> D-glycero-beta-D-manno-Heptose 7-phosphate (R05645, EC 5.3.1.28). Catalysed by D-sedoheptulose 7-phosphate isomerase: AOC06_00165, AOC06_01760.
- D-glycero-beta-D-manno-Heptose 7-phosphate => D-glycero-beta-D-manno-Heptose 1,7-bisphosphate. ATP + D-glycero-beta-D-manno-Heptose 7-phosphate <=> ADP + D-glycero-beta-D-manno-Heptose 1,7-bisphosphate (R05646, EC 2.7.1.167). Catalysed by D-glycero-beta-D-manno-heptose-7-phosphate kinase: rfaE1 (AOC06_06540).
- D-glycero-beta-D-manno-Heptose 1,7-bisphosphate => D-glycero-beta-D-manno-Heptose 1-phosphate. D-glycero-beta-D-manno-Heptose 1,7-bisphosphate + H2O <=> D-glycero-beta-D-manno-Heptose 1-phosphate + Orthophosphate (R05647, EC 3.1.3.82). Catalysed by D-glycero-D-manno-heptose 1,7-bisphosphate phosphatase: gmhB (AOC06_07695).
- D-glycero-beta-D-manno-Heptose 1-phosphate => ADP-D-glycero-beta-D-manno-heptose. ATP + D-glycero-beta-D-manno-Heptose 1-phosphate <=> Diphosphate + ADP-D-glycero-beta-D-manno-heptose (R05644, EC 2.7.7.70). Catalysed by D-glycero-beta-D-manno-heptose 1-phosphate adenylyltransferase: rfaE2 (AOC06_08225).
- ADP-D-glycero-beta-D-manno-heptose <=> ADP-L-glycero-beta-D-manno-heptose (R05176, EC 5.1.3.20). Catalysed by ADP-L-glycero-D-manno-heptose 6-epimerase: rfaD (AOC06_06535).
- Sedoheptulose 7-phosphate <=> D-glycero-alpha-D-manno-Heptose 7-phosphate (R09769, EC 5.3.1.28). Catalysed by D-sedoheptulose 7-phosphate isomerase: AOC06_00165, AOC06_01760.
- D-glycero-alpha-D-manno-Heptose 7-phosphate => D-glycero-alpha-D-manno-Heptose 1,7-bisphosphate. D-glycero-alpha-D-manno-Heptose 7-phosphate + ATP <=> D-glycero-alpha-D-manno-Heptose 1,7-bisphosphate + ADP (R09770, EC 2.7.1.168). Catalysed by D-glycero-alpha-D-manno-heptose-7-phosphate kinase: AOC06_01770.
- D-glycero-alpha-D-manno-Heptose 1,7-bisphosphate => D-glycero-alpha-D-manno-Heptose 1-phosphate. D-glycero-alpha-D-manno-Heptose 1,7-bisphosphate + H2O <=> D-glycero-alpha-D-manno-Heptose 1-phosphate + Orthophosphate (R09771, EC 3.1.3.83). Catalysed by D-glycero-D-manno-heptose 1,7-bisphosphate phosphatase: gmhB.
- Octadecanoyl-[acyl-carrier protein] + H. pylori KDO2-lipid IVA <=> Stearoyl-KDO2-lipid IVA + Acyl-carrier protein (R12193, EC 2.3.1.-). Catalysed by Kdo2-lipid IVA lauroyltransferase/acyltransferase: AOC06_08385, AOC06_08380.
- D-Arabinose 5-phosphate <=> D-Ribulose 5-phosphate (R01530, EC 5.3.1.13). Catalysed by arabinose-5-phosphate isomerase: AOC06_07910.
- 3-Deoxy-D-manno-octulosonyl-lipid IV(A) + CMP-3-deoxy-D-manno-octulosonate <=> Di[3-deoxy-D-manno-octulosonyl]-lipid IV(A) + CMP (R06285, EC 2.4.99.13). Catalysed by 3-deoxy-D-manno-octulosonic-acid transferase: AOC06_07430.

Other genes on the map
- waaC (AOC06_01340): lipopolysaccharide heptosyltransferase I [K02841; EC 2.4.99.23]
- waaF (AOC06_07550): lipopolysaccharide heptosyltransferase II [K02843; EC 2.4.99.24]

This pathway is Lipopolysaccharide biosynthesis - Polynucleobacter paludilacus.
KEGG pathway ppal00540
Class: Metabolism > Glycan biosynthesis and metabolism

Lipopolysaccharide (LPS) is the major component of the outer membrane of Gram-negative bacteria consisting of three domains: a hydrophobic anchor called lipid A, a non-repeating core oligosaccharide (OS) and a repetitive glycan polymer called O-antigen or O-polysaccharide (O-PS). The enzymes for the biosynthesis of lipid A are well conserved among Gram-negative bacterial species. The core OS connecting lipid A with O-antigen is divided into inner and outer parts. Five core types, K-12 and R1-R4, are identified in Escherichia coli, with the common inner part composed of Kdo (ketodeoxyoctulosonic acid) and Hep (heptose) residues and the outer part made of various sugar residues. O-antigen is the most variable part used for serotyping of pathogenic Escherichia coli, where about 170 types are known. All three domains are involved in toxicity, pathogenicity, antimicrobial resistance and other activities.
